7-cyano-7-deazaguanine biosynthesis in Saccharopolyspora dendranthemae

Class: Purine metabolism. Proteins placed by automatic annotation (unreviewed entries).

Member: 6-carboxytetrahydropterin synthase (EC 4.1.2.50). Genes: FHU35_11570 (A0A561V8L2)
  7,8-dihydroneopterin 3'-triphosphate + H2O = 6-carboxy-5,6,7,8-tetrahydropterin + triphosphate + acetaldehyde + 2 H(+) [RHEA:27966]
